GDP-L-fucose biosynthesis via de novo pathway in Aliiruegeria haliotis

Class: Nucleotide-sugar biosynthesis. Proteins placed by automatic annotation (unreviewed entries).

Sub-pathway: GDP-L-fucose from GDP-alpha-D-mannose
Step 2 of 2: GDP-L-fucose synthase (EC 1.1.1.271). Genes: fcl (CLV78_104284, A0A2T0RRM7)
  GDP-beta-L-fucose + NADP(+) = GDP-4-dehydro-alpha-D-rhamnose + NADPH + H(+) [RHEA:18885]
